Organism: Leptospira noumeaensis. Proteins placed by automatic annotation (unreviewed entries).

Sub-pathway: lipid IV(A) from (3R)-3-hydroxytetradecanoyl-[acyl-carrier-protein] and UDP-N-acetyl-alpha-D-glucosamine
Step 2 of 6: UDP-3-O-acyl-N-acetylglucosamine deacetylase (EC 3.5.1.108). Genes: lpxC (EHQ24_17205, A0A4R9HZL8)
  a UDP-3-O-[(3R)-3-hydroxyacyl]-N-acetyl-alpha-D-glucosamine + H2O = a UDP-3-O-[(3R)-3-hydroxyacyl]-alpha-D-glucosamine + acetate [RHEA:67816]
Step 6 of 6: tetraacyldisaccharide 4'-kinase (EC 2.7.1.130). Genes: lpxK (EHQ24_02410, A0A4R9IG81)
  a lipid A disaccharide + ATP = a lipid IVA + ADP + H(+) [RHEA:67840]

Pathway: lipid IV(A) biosynthesis (glycolipid biosynthesis) in Leptospira noumeaensis.
